XMP biosynthesis via de novo pathway in Flagellimonas nanhaiensis

Class: Purine metabolism. Proteins placed by automatic annotation (unreviewed entries).

Sub-pathway: XMP from IMP
Step 1 of 1: IMP dehydrogenase (EC 1.1.1.205). Genes: guaB (DX873_01945, A0A371JT44)
  IMP + NAD(+) + H2O = XMP + NADH + H(+) [RHEA:11708]
